# 59082 targets

Organism: Selaginella moellendorffii
Source: PlantRegMap
Method: promoter scan with the factor's binding motif, no further support

Genes with the motif in their promoter (203):
100071, 100233, 104486, 104808, 105813, 105823, 110038, 110120, 110201, 110648, 111932, 112116, 114910, 115273, 117255, 121372, 121449, 121499, 123292, 123482, 125908, 126619, 127200, 130937, 139554,
139657, 139660, 140071, 145865, 149251, 153030, 158309, 160411, 163744, 164276, 164382, 165134, 166148, 166238, 167705, 170735, 170737, 173214, 175555, 178013, 179365, 180460, 182327, 18420, 21658,
227744, 228671, 228905, 232477, 233006, 233015, 233646, 233860, 233936, 235392, 25109, 268636, 269745, 270230, 270247, 270732, 271267, 28081, 32907, 39375, 402202, 402379, 403082, 403279, 403386,
403479, 403558, 403640, 403844, 404280, 405022, 405204, 405277, 405482, 405821, 406024, 406623, 407008, 407186, 407440, 407940, 409562, 410009, 410278, 410288, 411217, 411471, 412077, 412375, 412821,
413685, 413949, 414386, 414387, 414838, 414988, 415423, 415424, 415615, 415616, 417188, 417664, 418257, 418499, 419083, 419107, 419327, 419576, 419834, 421405, 421435, 422402, 422535, 424481, 425444,
426245, 427052, 427112, 428092, 428219, 429353, 431298, 431532, 431566, 439144, 441009, 441010, 441328, 441577, 441653, 441953, 441971, 442467, 442740, 443367, 443452, 443670, 444050, 444133, 444199,
445444, 445928, 446449, 446616, 447043, 448682, 448754, 448920, 49023, 49298, 58380, 59165, 6302, 67913, 70595, 73281, 74254, 74469, 74678, 75016, 75161, 75282, 75384, 77390, 77443,
77620, 77659, 77824, 77842, 78272, 78600, 79425, 81432, 82767, 8335, 83934, 85283, 85374, 85570, 85946, 89437, 90833, 91405, 91640, 91653, 92505, 96937, 97995, 98006, 98011,
98248, 98278, 99787
